Fatty acid metabolism in Oceanodroma tethys

Class: Lipid metabolism. Proteins placed by automatic annotation (unreviewed entries).

Member: palmitoyl-CoA hydrolase (EC 3.1.2.2). Genes: Acot11 (HYDTET_R10746, A0A7K9MML3)
  hexadecanoyl-CoA + H2O = hexadecanoate + CoA + H(+) [RHEA:16645]
  tetradecanoyl-CoA + H2O = tetradecanoate + CoA + H(+) [RHEA:40119]
  dodecanoyl-CoA + H2O = dodecanoate + CoA + H(+) [RHEA:30135]
  butanoyl-CoA + H2O = butanoate + CoA + H(+) [RHEA:40111]
Member. Genes: Acot12 (HYDTET_R05630, A0A7K9LXV9)
  butanoyl-CoA + H2O = butanoate + CoA + H(+) [RHEA:40111]
Other members. Genes: Tmem189 (HYDTET_R14507, A0A7K9MIF7)
